Ribosome 30S subunit in Enhydrobacter bin 2004

Genome GCF_030246845.1 (Alphaproteobacteria); 21 of 21 orthologous groups present.

- RpsA, Ribosomal protein S1 (COG0539): OJF58_RS08170 (WP_300783394.1, 578 aa)
- RpsB, Ribosomal protein S2 (COG0052): OJF58_RS24460 (WP_300780480.1, 268 aa)
- RpsC, Ribosomal protein S3 (COG0092): OJF58_RS03130 (WP_300781614.1, 239 aa)
- RpsD, Ribosomal protein S4 or related protein (COG0522): OJF58_RS16545 (WP_300778819.1, 204 aa)
- RpsE, Ribosomal protein S5 (COG0098): OJF58_RS03075 (WP_300781603.1, 193 aa)
- RpsF, Ribosomal protein S6 (COG0360): OJF58_RS20960 (WP_300779685.1, 150 aa)
- RpsG, Ribosomal protein S7 (COG0049): OJF58_RS03180 (WP_300781623.1, 156 aa)
- RpsH, Ribosomal protein S8 (COG0096): OJF58_RS03090 (WP_300781606.1, 132 aa)
- RpsI, Ribosomal protein S9 (COG0103): OJF58_RS23045 (WP_300780191.1, 158 aa)
- RpsJ, Ribosomal protein S10 (COG0051): OJF58_RS03165 (WP_020695005.1, 104 aa)
- RpsK, Ribosomal protein S11 (COG0100): OJF58_RS03045 (WP_300781597.1, 138 aa)
- RpsL, Ribosomal protein S12 (COG0048): OJF58_RS03185 (WP_296387760.1, 123 aa)
- RpsM, Ribosomal protein S13 (COG0099): OJF58_RS03050 (WP_300781598.1, 125 aa)
- RpsN, Ribosomal protein S14 (COG0199): OJF58_RS03095 (WP_300781607.1, 101 aa)
- RpsO, Ribosomal protein S15P/S13E (COG0184): OJF58_RS10530 (WP_300784092.1, 89 aa)
- RpsP, Ribosomal protein S16 (COG0228): OJF58_RS08415 (WP_300783475.1, 122 aa)
- RpsQ, Ribosomal protein S17 (COG0186): OJF58_RS03115 (WP_300781611.1, 82 aa)
- RpsR, Ribosomal protein S18 (COG0238): OJF58_RS20955 (WP_085933286.1, 77 aa)
- RpsS, Ribosomal protein S19 (COG0185): OJF58_RS03140 (WP_300781616.1, 92 aa)
- RpsT, Ribosomal protein S20 (COG0268): OJF58_RS10720 (WP_300784160.1, 87 aa)
- RpsU, Ribosomal protein S21 (COG0828): OJF58_RS22300 (WP_020696578.1, 67 aa)
